Organism: Dyella monticola. Proteins placed by automatic annotation (unreviewed entries).

Sub-pathway: AMP from ADP
Step 1 of 1: adenylate kinase (EC 2.7.4.3). Genes: adk (DWU98_14395, A0A370WVI4)
  AMP + ATP = 2 ADP [RHEA:12973]

Sub-pathway: AMP from adenine
Step 1 of 1: adenine phosphoribosyltransferase (EC 2.4.2.7). Genes: apt (DWU98_00975, A0A370X8L8)
  AMP + diphosphate = 5-phospho-alpha-D-ribose 1-diphosphate + adenine [RHEA:16609]

Pathway: AMP biosynthesis via salvage pathway (purine metabolism) in Dyella monticola.
